Pathway: Ascorbate and aldarate metabolism - Citrobacter amalonaticus Y19
KEGG pathway cama00053
Organism: Citrobacter amalonaticus Y19 (Prokaryotes > Bacteria > Enterobacteria > Citrobacter)
The steps and any description are KEGG's general ones. This genome's genes are matched to them by orthology.
Class: Metabolism > Carbohydrate metabolism

Ascorbate degradation, ascorbate => D-xylulose-5P (module M00550, complete in this genome)
(1) Ascorbate => L-Ascorbate 6-phosphate. Protein N(pi)-phospho-L-histidine + Ascorbate <=> Protein histidine + L-Ascorbate 6-phosphate (R07671, EC 2.7.1.194). Catalysed by ascorbate PTS system EIIA or EIIAB component: F384_12290, F384_01730, F384_21150, F384_24105; ascorbate PTS system EIIB component: F384_12285, F384_01725, F384_21130, F384_24100; ascorbate PTS system EIIC component: F384_12280, F384_01720, F384_21135, F384_24095.
(2) L-Ascorbate 6-phosphate => 3-Dehydro-L-gulonate 6-phosphate. L-Ascorbate 6-phosphate + H2O <=> 3-Dehydro-L-gulonate 6-phosphate (R07677, EC 3.1.1.-). Catalysed by L-ascorbate 6-phosphate lactonase: F384_24090.
(3) 3-Dehydro-L-gulonate 6-phosphate => L-Xylulose 5-phosphate. 3-Dehydro-L-gulonate 6-phosphate + H+ <=> L-Xylulose 5-phosphate + CO2 (R07125, EC 4.1.1.85). Catalysed by 3-dehydro-L-gulonate-6-phosphate decarboxylase: ulaD (F384_24110).
(4) L-Xylulose 5-phosphate => L-Ribulose 5-phosphate. L-Ribulose 5-phosphate <=> L-Xylulose 5-phosphate (R03244, EC 5.1.3.22). Catalysed by L-ribulose-5-phosphate 3-epimerase: F384_21795.
(5) L-Ribulose 5-phosphate <=> D-Xylulose 5-phosphate (R05850, EC 5.1.3.4). Catalysed by L-ribulose-5-phosphate 4-epimerase: araD (F384_21765), araD (F384_00315).

Further reactions
UDP-glucose => UDP-glucuronate. UDP-glucose + H2O + 2 NAD+ <=> UDP-glucuronate + 2 NADH + 2 H+ (R00286, EC 1.1.1.22). Catalysed by UDPglucose 6-dehydrogenase: F384_10925.
D-Glucarate <=> 5-Dehydro-4-deoxy-D-glucarate. D-Glucarate <=> 5-Dehydro-4-deoxy-D-glucarate + H2O (R02752, EC 4.2.1.40). Catalysed by glucarate dehydratase: gudD (F384_15105).
5-Dehydro-4-deoxy-D-glucarate <=> 2-Hydroxy-3-oxopropanoate + Pyruvate. 5-Dehydro-4-deoxy-D-glucarate <=> Pyruvate + 2-Hydroxy-3-oxopropanoate (R02754, EC 4.1.2.20). Catalysed by 2-dehydro-3-deoxyglucarate aldolase: F384_17180.
2-Hydroxy-3-oxopropanoate + Pyruvate <=> 2-Dehydro-3-deoxy-D-glucarate (R03277, EC 4.1.2.20). Catalysed by 2-dehydro-3-deoxyglucarate aldolase: F384_17180.
D-Glucarate <=> 2-Dehydro-3-deoxy-D-glucarate. D-Glucarate <=> 2-Dehydro-3-deoxy-D-glucarate + H2O (R08056, EC 4.2.1.40). Catalysed by glucarate dehydratase: gudD.
D-Galactaro-1,4-lactone <=> 5-Dehydro-4-deoxy-D-glucarate (R10847, EC 5.5.1.27). Catalysed by D-galactarolactone cycloisomerase: F384_17470.
L-Galactonate => D-Tagaturonate. L-Galactonate + NAD+ <=> D-Tagaturonate + NADH + H+ (R12146, EC 1.1.1.414). Catalysed by L-galactonate 5-dehydrogenase: F384_16240.
D-Galactarate <=> 5-Dehydro-4-deoxy-D-glucarate. D-Galactarate <=> 5-Dehydro-4-deoxy-D-glucarate + H2O (R05608, EC 4.2.1.42). Catalysed by galactarate dehydratase: garD (F384_17190); L-talarate/galactarate dehydratase: F384_07290.
3-Dehydro-L-gulonate => 3-Dehydro-L-gulonate 6-phosphate. 3-Dehydro-L-gulonate + ATP <=> 3-Dehydro-L-gulonate 6-phosphate + ADP (R07127, EC 2.7.1.53). Catalysed by L-xylulokinase: F384_21800.

Modules complete in this genome
Ascorbate degradation, ascorbate => D-xylulose-5P (M00550)
